One subsystem of EMBL GEMs Brachymonas denitrificans DSM 15123, a genome-scale metabolic model of Brachymonas denitrificans DSM 15123: 3 reactions and 6 genes.
The model file names no subsystems; reactions are grouped by the subsystem or pathway that their identifiers have in BiGG, VMH, KEGG or MetaCyc, so a group may be only a fragment of its pathway.

1. Acyl-CoA dehydrogenase (butanoyl-CoA), EC 1.3.99.2
   Crotonoyl-CoA + H+ + NADH => Butanoyl-CoA + NAD+  (cytosol)
   Genes: WP_091812669.1 or WP_091813507.1 or WP_091818156.1

2. Acyl-CoA dehydrogenase (hexanoyl-CoA), EC 1.3.1.44
   H+ + Trans-Hex-2-enoyl-CoA + NADH => Hexanoyl-CoA (n-C6:0CoA) + NAD+  (cytosol)
   Genes: WP_091812669.1 or WP_091818156.1

3. Fatty acid  CoA ligase  tetradecanoate
   ATP + CoA + Tetradecanoate (n-C14:0) => AMP + Diphosphate + Tetradecanoyl-CoA (n-C14:0CoA)  (cytosol)
   Genes: WP_091812672.1 or WP_091813505.1 or WP_091815370.1

Genes: WP_091812669.1, WP_091813507.1, WP_091818156.1, WP_091812672.1, WP_091813505.1, WP_091815370.1

Subsystem: Fatty Acid Degradation